# Base excision repair - Bremerella volcania
KEGG pathway bvo03410
Organism: Bremerella volcania (Prokaryotes > Bacteria > Planctomycetota > Bremerella)
Genes are placed on KEGG's reference pathway by orthology. The organism may not use every step.
Class: Genetic Information Processing > Replication and repair

Base excision repair (BER) is the predominant DNA damage repair pathway for the processing of small base lesions, derived from oxidation and alkylation damages. BER is normally defined as DNA repair initiated by lesion-specific DNA glycosylases and completed by either of the two sub-pathways: short-patch BER where only one nucleotide is replaced and long-patch BER where 2-13 nucleotides are replaced. Each sub-pathway of BER relies on the formation of protein complexes that assemble at the site of the DNA lesion and facilitate repair in a coordinated fashion. This process of complex formation appears to provide an increase in specificity and efficiency to the BER pathway, thereby facilitating the maintenance of genome integrity by preventing the accumulation of highly toxic repair intermediates.

Genes
- pdg_2 (Pan97_34100): Ultraviolet N-glycosylase/AP lyase [K10773; EC 3.2.2.-, 4.2.99.18]
- mutY (Pan97_00310): A/G-specific adenine glycosylase [K03575; EC 3.2.2.31]
- mutM (Pan97_18250): Formamidopyrimidine-DNA glycosylase [K10563; EC 3.2.2.23, 4.2.99.18]
- Pan97_25010: hypothetical protein [K01247; EC 3.2.2.21]
- Pan97_44610: Uracil DNA glycosylase superfamily protein [K21929; EC 3.2.2.27]
- nfo (Pan97_23730): Endonuclease 4 [K01151; EC 3.1.21.2]
- polA (Pan97_13460): DNA polymerase I [K02335; EC 2.7.7.7]
- recJ (Pan97_07640): Single-stranded-DNA-specific exonuclease RecJ [K07462; EC 3.1.-.-]
- ligA (Pan97_43900): DNA ligase [K01972; EC 6.5.1.2]
